MapMan bin: RNA biosynthesis > transcriptional regulation > transcription factor (CAMTA)
Species: Aquilegia oxysepala
Database: MapMan bin assignment (PLAZA 5.0)
Identifier: 15.5.26
Parent bin: RNA biosynthesis > transcriptional regulation

Genes assigned to this bin (6):
Aqoxy2G02561, Aqoxy2G02782, Aqoxy3G01578, Aqoxy5G01903, Aqoxy5G03324, Aqoxy6G00784
